UDP-D-xylose biosynthesis

Organism: Secale cereale
Source: Plant Reactome R-SCR-1119563

Inferred computationally, by protein orthology, from the curated rice pathway; names of forms and residue numbers follow that pathway's proteins.

Parent pathway: Carbohydrate metabolism

Steps in order:

Reaction 1: UDP-glucose 6-dehydrogenase
UDP-Glc + H2O + 2 NAD+ => UDP-GlcA + 2 NADH
Location: cytosol
Catalyst: Homologues of UDP-glucose 6-dehydrogenase (LOC_OS12G25690.1), UDP-glucose 6-dehydrogenase activity (EC 1.1.1.22)
Where:
  UDP-Glc = UDP-alpha-D-glucose(2-)
  UDP-GlcA = UDP-alpha-D-glucuronate(3-)
  Homologues of UDP-glucose 6-dehydrogenase (LOC_OS12G25690.1) = any of SECCE5Rv1G0353670, SECCE4Rv1G0220060
Follows, from another pathway: UDP-glucose 4-epimerase (in Galactose degradation II)
Leads to: step 2

Reaction 2: UDP-glucuronate decarboxylase
UDP-GlcA => UDP-Xyl + CO2
Location: cytosol
Catalyst: UDP-glucuronate decarboxylase., UDP-glucuronate decarboxylase activity (EC 4.1.1.35)
Where:
  UDP-Xyl = UDP-alpha-D-xylose(2-)
  UDP-glucuronate decarboxylase. = any of Homologues of NAD dependent epimerase/dehydratase family domain containing protein (LOC_OS03G16980.1), SECCE6Rv1G0437340
  Homologues of NAD dependent epimerase/dehydratase family domain containing protein (LOC_OS03G16980.1) = any of SECCEUnv1G0555690, SECCE7Rv1G0477990

Members (5): SECCE4Rv1G0220060, SECCE5Rv1G0353670, SECCE6Rv1G0437340, SECCE7Rv1G0477990, SECCEUnv1G0555690